Organism: Vitis vinifera
Source: GrapeCyc enzyme list, placed on PMN pathways by enzyme name (computationally predicted pathway/genome database)

Steps:
1. nicotinamide + H2O => ammonium + nicotinate (EC 3.5.1.19)
   enzyme: nicotinamidase, encoded by Vitvi03g00995, Vitvi17g00206, Vitvi10g01366, Vitvi14g00259, Vitvi12g00866, Vitvi07g01428
   follows step 5
2. nicotinate + 5-phospho-α-D-ribose 1-diphosphate + ATP + H2O => β-nicotinate D-ribonucleotide + diphosphate + ADP + phosphate (EC 6.3.4.21)
   enzyme: nicotinate phosphoribosyltransferase, encoded by Vitvi07g01730
3. β-nicotinate D-ribonucleotide + ATP + H+ => nicotinate adenine dinucleotide + diphosphate (EC 2.7.7.18)
   enzyme: nicotinate-mononucleotide adenylyltransferase, encoded by Vitvi19g00687
4. ATP + nicotinate adenine dinucleotide + L-glutamine + H2O => H+ + L-glutamate + AMP + diphosphate + NAD+ (EC 6.3.5.1)
   enzyme: NAD+ synthetase, glutamine dependent, encoded by Vitvi02g00188
5. a [histone]-N6-acetyl-L-lysine + NAD+ + H2O => a [histone]-L-lysine + 2''-O-acetyl-ADP-ribose + nicotinamide (EC 2.3.1.286)
   no enzyme is linked to this step in the database

Genes (9): Vitvi03g00995, Vitvi17g00206, Vitvi10g01366, Vitvi14g00259, Vitvi12g00866, Vitvi07g01428, Vitvi07g01730, Vitvi19g00687, Vitvi02g00188

The pathway described above is: NAD salvage pathway V (PNC V cycle)

Identifier: PWY3O-4107
Synonyms: Preiss-Handler pathway
Pathway class: NAD Biosynthesis
Linked pathways: β-nicotinate D-ribonucleotide -> NAD de novo biosynthesis II (from tryptophan) -> nicotinate riboside salvage pathway I; nicotinamide -> nicotinamide riboside salvage pathway II; NAD+ -> NAD salvage pathway IV (from nicotinamide riboside)
Evidence in the reference record: computational
References: PMID 11884393

Summary (from the reference record of this pathway):
Nicotinamide adenine dinucleotide (NAD) is an essential cofactor for cellular redox reactions and energy metabolism. NAD also has been shown to be an important substrate in a variety of biological processes, including transcriptional regulation, DNA repair, calcium-dependent signaling pathways, calorie-restriction-mediated life-span extension and age-associated diseases [PMID 12736687, 12648681]. NAD appears to affect these processes by regulating the Sir2p family of NAD-dependent deacetylases (Sirtuins) [PMID 12648681]. 

There are a number of pathways for NAD biosynthesis. In yeast and most other organisms, the two major pathways are de novo synthesis of NAD (the de novo pathway) and regeneration of NAD from its nicotinamide degradation products (the NAD salvage pathway) [PMID 12972620, 12648681]. NAD is synthesized de novo from tryptophan via kynurenine [PMID 12972620]. In this pathway tryptophan is converted to nicotinic acid mononucleotide (NAMN) in 6 enzymatic steps (catalyzed by Bna1-2p, and Bna4-7p) and one non-enzymatic step [PMID 12972620]. At NAMN the de novo pathway converges with the NAD salvage pathway and the last two steps to NAD are shared [PMID 12972620, 12648681]. In the yeast NAD salvage pathway, the vitamin precursors nicotinamide and nicotinic acid are converted to NAMN, the point of convergence with the de novo pathway [PMID 12648681]. The steps from nicotinic acid to NAD were elucidated by Preiss and Handler and are sometimes referred to as the Preiss-Handler pathway [PMID 13416279, 13563526]. Yeast can also import extracellular nicotinic acid into the cell by the permease Tna1p and then convert it into NAD via the Preiss-Handler pathway [PMID 12648681].

There are four additional pathways for synthesizing NAD in yeast: two salvage pathways from the vitamin precursor nicotinamide riboside (NR) and two salvage pathways from nicotinic acid riboside (NaR) [PMID 15137942, 17482543, 17914902]. Three of these salvage pathways converge first with the NAD salvage pathway and then with the de novo pathway, while the fourth, the NR salvage pathway I, is independent of both of these pathways. In the NR salvage pathway I, NR is phosphorylated to nicotinamide mononucleotide by the kinase Nrk1p, and then adenylated to NAD by Nma1p or Nma2p [PMID 15137942]. Bacteria such as Haemophilus influenza that lack the enzymes of the de novo and Preiss-Handler pathway can synthesize NAD from NR and nicotinamide mononucleotide as well [PMID 15137942]. Humans also appear to have this NR salvage pathway [PMID 15137942]. Yeast have a second NR salvage pathway (NR salvage pathway II) that is independent of Nrk1p; in NR salvage pathway II NR is split into a ribosyl product and nicotinamide, which is subsequently converted to NAD via enzymes of the NAD salvage pathway and de novo pathway [PMID 17482543]. The initial steps in the two NaR salvage pathways are similar to those of the NR salvage pathways and are catalyzed by the same enzymes; Nrk1p catalyzes the first step in the NR and NaR salvage pathways I and Urh1p and Pnp1p catalyze the first steps of the NR and NaR salvage pathways II [PMID 17914902].
